Regulon: KN538985.1_FG009 targets
Species: Oryza longistaminata
Database: PlantRegMap
Method: promoter motif matches that lie in conserved elements or pass the FunTFBS conservation filter

Targets with a functional binding site (FunTFBS) (7):
KN538702.1_FG072, KN538959.1_FG007, KN538959.1_FG017, KN539095.1_FG011, KN539823.1_FG006, KN540626.1_FG002, KN542692.1_FG001

Targets with a motif in a conserved element (46):
KN539076.1_FG006, KN538850.1_FG007, KN539447.1_FG001, KN538714.1_FG072, KN539849.1_FG006, KN538873.1_FG042, KN538766.1_FG013, KN538735.1_FG056, KN538776.1_FG016, KN538681.1_FG011, KN539262.1_FG007, KN539167.1_FG002, KN538876.1_FG045, KN538828.1_FG007, KN539044.1_FG010, KN538797.1_FG040, KN538775.1_FG047, KN538983.1_FG006, KN538765.1_FG018, KN539187.1_FG010, KN539906.1_FG001, KN539150.1_FG005, KN538682.1_FG060, KN538903.1_FG011, KN538868.1_FG011,
KN538690.1_FG011, KN539328.1_FG006, KN538811.1_FG001, KN539550.1_FG007, KN539025.1_FG002, KN539368.1_FG004, KN539981.1_FG001, KN538963.1_FG006, KN538858.1_FG004, KN538688.1_FG050, KN538811.1_FG031, KN539854.1_FG006, KN538716.1_FG064, KN540165.1_FG002, KN539558.1_FG003, KN539082.1_FG002, KN538897.1_FG017, KN541153.1_FG002, KN539935.1_FG001, KN539976.1_FG008, KN540449.1_FG001
